TCA cycle (plant)

Organism: Corchorus capsularis
Source: Plant Reactome R-CCP-1119533; GO: tricarboxylic acid cycle (GO:0006099)

Inferred computationally, by protein orthology, from the curated rice pathway; names of forms and residue numbers follow that pathway's proteins.

Part of: Generation of precursor metabolites and energy

Steps in order, forming a cycle whose starting point here is arbitrary:

(1) oxaloacetate + acetyl-CoA + H2O => citrate + CoA-SH
Reaction: OA + Ac-CoA + H2O → CIT + CoA-SH
Takes place in: mitochondrial matrix
Catalysed by: CCACVL1_11466, obsolete citrate (Si)-synthase activity (EC 2.3.3.1)
Where:
  OA = oxaloacetate(2-)
  Ac-CoA = acetyl-CoA(4-)
  CIT = citrate(3-)
  CoA-SH = coenzyme A(4-)
Follows, from another pathway: pyruvate + CoA-SH + NAD+ => acetyl-CoA + CO2 + NADH + H+ (in Mitochondrial pyruvate metabolism)
Next: step 2

(2) citrate <=> isocitrate
Reaction: CIT → ISCIT
Takes place in: mitochondrial matrix
Catalysed by: CCACVL1_27030, aconitate hydratase activity (EC 4.2.1.3)
Where:
  ISCIT = D-threo-isocitrate(3-)
Next: step 3

(3) isocitrate + NAD+ => 2-oxoglutarate + CO2 + NADH + H+
Reaction: ISCIT + NAD+ → 2OG + CO2 + NADH + H+
Takes place in: mitochondrial matrix
Catalysed by: IDH (NAD) complex, isocitrate dehydrogenase (NAD+) activity (EC 1.1.1.41)
Where:
  2OG = 2-oxoglutarate(2-)
  IDH (NAD) complex = complex of Homologues of IDH (NAD) r2 (LOC_OS04G40310.1, CCACVL1_17804
  Homologues of IDH (NAD) r2 (LOC_OS04G40310.1 = any of CCACVL1_02126, CCACVL1_13254
Next: step 4

(4) 2-oxoglutarate + coA-SH + NAD+ => succinyl-CoA + CO2 + NADH + H+
Reaction: 2OG + CoA-SH + NAD+ → SUCC-CoA + CO2 + NADH + H+
Takes place in: mitochondrial matrix
Catalysed by: OGDH complex, obsolete oxoglutarate dehydrogenase (NAD+) activity (EC 1.2.1.105)
Where:
  SUCC-CoA = succinyl-CoA(5-)
  OGDH complex = complex of Homologues of 2-oxoglutarate dehydrogenase E1 component putative 2, CCACVL1_11374, LPDE3-1 (LOC_OS01G22520.1) (CCACVL1_28645)
  Homologues of 2-oxoglutarate dehydrogenase E1 component putative 2 = any of CCACVL1_25266, CCACVL1_25267
Next: step 5

(5) succinyl-CoA + ADP + orthophosphate => succinate + ATP + CoA-SH
Reaction: SUCC-CoA + ADP + Pi → SUCCA + ATP + CoA-SH
Takes place in: mitochondrial matrix
Catalysed by: SCS dimer, succinate-CoA ligase (ADP-forming) activity (EC 6.2.1.5)
Where:
  SUCCA = succinate(2-)
  SCS dimer = complex of CCACVL1_24415, CCACVL1_18042
Next: step 6

(6) succinate + ubiquinone => fumarate + ubiquinol
Reaction: SUCCA [mitochondrial matrix] + CoQ [mitochondrial inner membrane] → FUMA [mitochondrial matrix] + QH2 [mitochondrial inner membrane]
Catalysed by: SDH complex [mitochondrial inner membrane], succinate dehydrogenase (quinone) activity (EC 1.3.5.1)
Where:
  CoQ = coenzyme Q10
  FUMA = fumarate(2-)
  QH2 = ubiquinol
  SDH complex = complex of CCACVL1_26189, SDH2 subunits, Ghost homologue of SDH3 subunits, Ghost homologue of SDH4 (LOC_Os01g70980)
  SDH2 subunits = any of CCACVL1_05645, CCACVL1_26789
Next: step 7

(7) fumarate + H2O <=> malate
Reaction: FUMA + H2O → MAL
Takes place in: mitochondrial matrix
Catalysed by: Homologues of FUM1 (LOC_Os03g21950.1), fumarate hydratase activity (EC 4.2.1.2)
Where:
  MAL = (S)-malate(2-)
  Homologues of FUM1 (LOC_Os03g21950.1) = any of CCACVL1_30399, CCACVL1_22191
Next: step 8, step 9

(8) malate + NAD+ <=> oxaloacetate + NADH + H+
Reaction: MAL + NAD+ → OA + NADH + H+
Takes place in: mitochondrial matrix
Catalysed by: CCACVL1_16439, L-malate dehydrogenase (NAD+) activity (EC 1.1.1.37)
Next: step 1

(9) MAL [mitochondrial matrix]->PYR [mitochondrial matrix]
Reaction: MAL + NAD+ → PYR + NADH + H+ + CO2
Takes place in: mitochondrial matrix
Catalysed by: Malate dehydrogenase (decarboxylating), malate dehydrogenase (decarboxylating) (NAD+) activity (EC 1.1.1.39)
Where:
  PYR = pyruvate
  Malate dehydrogenase (decarboxylating) = any of CCACVL1_14174, CCACVL1_23019

Genes (19): CCACVL1_02126, CCACVL1_05645, CCACVL1_11374, CCACVL1_11466, CCACVL1_13254, CCACVL1_14174, CCACVL1_16439, CCACVL1_17804, CCACVL1_18042, CCACVL1_22191, CCACVL1_23019, CCACVL1_24415, CCACVL1_25266, CCACVL1_25267, CCACVL1_26189, CCACVL1_26789, CCACVL1_27030, CCACVL1_28645, CCACVL1_30399